Pathway: RNA degradation - Shigella sp. PAMC 28760
KEGG pathway shq03018
Organism: Shigella sp. PAMC 28760 (Prokaryotes > Bacteria > Enterobacteria > Shigella)
Derived from the reference map by orthology, which does not show that the pathway is active here.
Class: Genetic Information Processing > Folding, sorting and degradation

Genes:
  A0259_17755: RNA pyrophosphohydrolase [K08311; EC 3.6.1.-]
  rne (A0259_09560): ribonuclease E [K08300; EC 3.1.26.12]
  A0259_00350: ATP-dependent RNA helicase RhlB [K03732; EC 5.6.2.7]
  eno (A0259_17465): phosphopyruvate hydratase [K01689; EC 4.2.1.11]
  A0259_19570: polyribonucleotide nucleotidyltransferase [K00962; EC 2.7.7.8]
  A0259_07935: ATP-dependent RNA helicase RhlE [K11927; EC 5.6.2.7]
  A0259_02535: exoribonuclease R [K12573; EC 3.1.13.1]
  A0259_19560: DEAD/DEAH box helicase [K05592; EC 5.6.2.7]
  A0259_00590: ATP-dependent DNA helicase RecQ [K03654; EC 5.6.2.4]
  rho (A0259_00365): transcription termination factor Rho [K03628]
  A0259_01155: ATP-dependent 6-phosphofructokinase [K00850; EC 2.7.1.11]
  dnaK (A0259_03885): molecular chaperone DnaK [K04043]
  groEL (A0259_02355): molecular chaperone GroEL [K04077; EC 5.6.1.7]
  hfq (A0259_02500): RNA-binding protein Hfq [K03666]
  A0259_16215: RNA degradosome polyphosphate kinase [K00937; EC 2.7.4.1]
  pcnB (A0259_04550): poly(A) polymerase I [K00970; EC 2.7.7.19]
